Riboflavin biosynthesis in Allopontixanthobacter sediminis

Class: Cofactor biosynthesis. Proteins placed by automatic annotation (unreviewed entries).

Sub-pathway: 2-hydroxy-3-oxobutyl phosphate from D-ribulose 5-phosphate
Step 1 of 1: 3,4-dihydroxy-2-butanone-4-phosphate synthase (EC 4.1.99.12). Genes: ribB (GRI65_00485, A0A845AYB7)
  D-ribulose 5-phosphate = (2S)-2-hydroxy-3-oxobutyl phosphate + formate + H(+) [RHEA:18457]

Sub-pathway: 5-amino-6-(D-ribitylamino)uracil from GTP
Step 1 of 4: GTP cyclohydrolase II (EC 3.5.4.25). Genes: ribA (GRI65_07370, A0A845B3X1)
  GTP + 4 H2O = 2,5-diamino-6-hydroxy-4-(5-phosphoribosylamino)-pyrimidine + formate + 2 phosphate + 3 H(+) [RHEA:23704]

Sub-pathway: riboflavin from 2-hydroxy-3-oxobutyl phosphate and 5-amino-6-(D-ribitylamino)uracil
Step 1 of 2: 6,7-dimethyl-8-ribityllumazine synthase (EC 2.5.1.78). Genes: ribH (GRI65_04410, A0A845B7U5)
  (2S)-2-hydroxy-3-oxobutyl phosphate + 5-amino-6-(D-ribitylamino)uracil = 6,7-dimethyl-8-(1-D-ribityl)lumazine + phosphate + 2 H2O + H(+) [RHEA:26152]

Not placed at a step:
Other members. Genes: GRI65_03735 (A0A845B2A5), ribD (GRI65_11060, A0A845B4C7)
